Urea cycle in Palleronia abyssalis

Class: Nitrogen metabolism. Proteins placed by automatic annotation (unreviewed entries).

Sub-pathway: L-ornithine and urea from L-arginine
Step 1 of 1: arginase (EC 3.5.3.1). Genes: arcA (PAA8504_00049, A0A2R8BQ41)
  L-arginine + H2O = urea + L-ornithine [RHEA:20569]
